# One carbon pool by folate - Pantoea sp. At-9b
KEGG pathway pao00670
Organism: Pantoea sp. At-9b (Prokaryotes > Bacteria > Enterobacteria > Pantoea)
Genes are placed on KEGG's reference pathway by orthology. The organism may not use every step.
Class: Metabolism > Metabolism of cofactors and vitamins

Betaine biosynthesis, choline => betaine (module M00555, complete in this genome):
(1) Choline => Betaine aldehyde. Choline + Acceptor <=> Betaine aldehyde + Reduced acceptor (R01025, EC 1.1.99.1). Catalysed by choline dehydrogenase: Pat9b_1729.
(2) Betaine aldehyde => Betaine. Betaine aldehyde + NAD+ + H2O <=> Betaine + NADH + 2 H+ (R02565, EC 1.2.1.8). Catalysed by betaine-aldehyde dehydrogenase: Pat9b_1728. Alternatively: Betaine aldehyde + NADP+ + H2O <=> Betaine + NADPH + 2 H+ (R02566, EC 1.2.1.8). Catalysed by betaine-aldehyde dehydrogenase: Pat9b_1728.

C1-unit interconversion, prokaryotes (module M00140, partly present):
(1) Tetrahydrofolate <=> 5,10-Methylenetetrahydrofolate. 5,10-Methylenetetrahydrofolate + Glycine + H2O <=> Tetrahydrofolate + L-Serine (R00945, EC 2.1.2.1). Catalysed by glycine hydroxymethyltransferase: Pat9b_2954, Pat9b_4676.
(2) 5,10-Methylenetetrahydrofolate <=> 5,10-Methenyltetrahydrofolate. 5,10-Methylenetetrahydrofolate + NADP+ <=> 5,10-Methenyltetrahydrofolate + NADPH (R01220, EC 1.5.1.5). Catalysed by methylenetetrahydrofolate dehydrogenase (NADP+) / methenyltetrahydrofolate cyclohydrolase: Pat9b_1010.
(3) 5,10-Methenyltetrahydrofolate <=> 10-Formyltetrahydrofolate. 5,10-Methenyltetrahydrofolate + H2O <=> 10-Formyltetrahydrofolate + H+ (R01655, EC 3.5.4.9). Catalysed by methylenetetrahydrofolate dehydrogenase (NADP+) / methenyltetrahydrofolate cyclohydrolase: Pat9b_1010.
(4) 10-Formyltetrahydrofolate <=> Tetrahydrofolate. Reaction R00943. No gene is listed for this step.

Further reactions:
* L-Methionine => S-Adenosyl-L-methionine. Orthophosphate + Diphosphate + S-Adenosyl-L-methionine <=> ATP + L-Methionine + H2O (R00177, EC 2.5.1.6). Catalysed by S-adenosylmethionine synthetase: Pat9b_3215.
* 5-Methyltetrahydrofolate <=> Tetrahydrofolate. 5-Methyltetrahydrofolate + L-Homocysteine <=> Tetrahydrofolate + L-Methionine (R00946, EC 2.1.1.13). Catalysed by 5-methyltetrahydrofolate--homocysteine methyltransferase: Pat9b_0232.
* Tetrahydrofolate <=> 5,10-Methylenetetrahydrofolate. [Protein]-S8-aminomethyldihydrolipoyllysine + Tetrahydrofolate <=> Dihydrolipoylprotein + 5,10-Methylenetetrahydrofolate + Ammonia (R04125, EC 2.1.2.10). Catalysed by glycine cleavage system T protein (aminomethyltransferase): Pat9b_3185.
* 5,10-Methylenetetrahydrofolate <=> Dihydrofolate. dUMP + 5,10-Methylenetetrahydrofolate <=> Dihydrofolate + dTMP (R02101, EC 2.1.1.45). Catalysed by thymidylate synthase: Pat9b_3131.
* Dihydrofolate <=> Tetrahydrofolate. Tetrahydrofolate + NAD+ <=> Dihydrofolate + NADH + H+ (R00936, EC 1.5.1.3). Catalysed by dihydrofolate reductase: Pat9b_0630.
* Dihydrofolate <=> Tetrahydrofolate. Tetrahydrofolate + NADP+ <=> Dihydrofolate + NADPH + H+ (R00939, EC 1.5.1.3). Catalysed by dihydrofolate reductase: Pat9b_0630.
* 5,10-Methylenetetrahydrofolate => 5-Methyltetrahydrofolate. 5-Methyltetrahydrofolate + NAD+ <=> 5,10-Methylenetetrahydrofolate + NADH + H+ (R07168, EC 1.5.1.54). Catalysed by methylenetetrahydrofolate reductase (NADH): Pat9b_3857.
* 5,10-Methenyltetrahydrofolate => Folinic acid. Folinic acid <=> 5,10-Methenyltetrahydrofolate + H2O (R02300, EC 2.1.2.10). Catalysed by glycine cleavage system T protein (aminomethyltransferase): Pat9b_3185.
* Folinic acid => 5,10-Methenyltetrahydrofolate. ATP + Folinic acid + H+ <=> ADP + Orthophosphate + 5,10-Methenyltetrahydrofolate (R02301, EC 6.3.3.2). Catalysed by 5-formyltetrahydrofolate cyclo-ligase: Pat9b_3191.
* 5,10-Methenyltetrahydrofolate => Tetrahydrofolate. 5'-Phosphoribosylglycinamide + 5,10-Methenyltetrahydrofolate + H2O <=> 5'-Phosphoribosyl-N-formylglycinamide + Tetrahydrofolate (R04326, EC 2.1.2.2). Catalysed by phosphoribosylglycinamide formyltransferase 1: Pat9b_2899.
* 10-Formyltetrahydrofolate => Tetrahydrofolate. 10-Formyltetrahydrofolate + H2O <=> Formate + Tetrahydrofolate (R00944, EC 3.5.1.10). Catalysed by formyltetrahydrofolate deformylase: Pat9b_2187.
* 10-Formyltetrahydrofolate <=> Tetrahydrofolate. 10-Formyltetrahydrofolate + 5'-Phosphoribosylglycinamide <=> Tetrahydrofolate + 5'-Phosphoribosyl-N-formylglycinamide (R04325, EC 2.1.2.2). Catalysed by phosphoribosylglycinamide formyltransferase 1: Pat9b_2899.
* 10-Formyltetrahydrofolate <=> Tetrahydrofolate. 10-Formyltetrahydrofolate + 1-(5'-Phosphoribosyl)-5-amino-4-imidazolecarboxamide <=> Tetrahydrofolate + 1-(5'-Phosphoribosyl)-5-formamido-4-imidazolecarboxamide (R04560, EC 2.1.2.3). Catalysed by phosphoribosylaminoimidazolecarboxamide formyltransferase / IMP cyclohydrolase: Pat9b_0224.
* L-Homocysteine => L-Methionine. S-Methyl-L-methionine + L-Homocysteine <=> 2 L-Methionine (R11063, EC 2.1.1.10). Catalysed by homocysteine S-methyltransferase: Pat9b_3017.
* Folate => Tetrahydrofolate. Tetrahydrofolate + 2 NAD+ <=> Folate + 2 NADH + 2 H+ (R00937, EC 1.5.1.3). Catalysed by dihydrofolate reductase: Pat9b_0630.
* Folate => Tetrahydrofolate. Tetrahydrofolate + 2 NADP+ <=> Folate + 2 NADPH + 2 H+ (R00940, EC 1.5.1.3). Catalysed by dihydrofolate reductase: Pat9b_0630.
* Folate <=> Dihydrofolate. Dihydrofolate + NAD+ <=> Folate + NADH + H+ (R02235, EC 1.5.1.3). Catalysed by dihydrofolate reductase: Pat9b_0630.
* Folate <=> Dihydrofolate. Dihydrofolate + NADP+ <=> Folate + NADPH + H+ (R02236, EC 1.5.1.3). Catalysed by dihydrofolate reductase: Pat9b_0630.

Other genes on the map:
* Pat9b_3183: glycine dehydrogenase [K00281; EC 1.4.4.2]
* Pat9b_0690: dihydrolipoamide dehydrogenase [K00382; EC 1.8.1.4]
* Pat9b_3184: glycine cleavage system H protein [K02437]

Modules complete in this genome:
* Tetrahydrofolate biosynthesis, GTP => THF (M00126)
* Betaine biosynthesis, choline => betaine (M00555)
* Glycine cleavage system (M00621)
